Glutathione metabolism in Methylophaga nitratireducenticrescens

Class: Sulfur metabolism. Proteins placed by automatic annotation (unreviewed entries).

Member: glutathione gamma-glutamate hydrolase (EC 3.4.19.13); gamma-glutamyltransferase (EC 2.3.2.2). Genes: Q7A_1232 (I1XI51)
  glutathione + H2O = L-cysteinylglycine + L-glutamate [RHEA:28807]
  an S-substituted glutathione + H2O = an S-substituted L-cysteinylglycine + L-glutamate [RHEA:59468]
  an N-terminal (5-L-glutamyl)-[peptide] + an alpha-amino acid = 5-L-glutamyl amino acid + an N-terminal L-alpha-aminoacyl-[peptide] [RHEA:23904]
